# RNA processing > organelle machinery

Organism: Pisum sativum
Source: MapMan bin assignment (PLAZA 5.0)

RNA processing > organelle machinery > ribonuclease activities (16):
- Psat4g062560
- Psat1g190960
- Psat3g014320
- Psat5g035720
- Psat4g114320
- Psat4g169400
- Psat5g139840
- Psat5g293640
- Psat7g235360
- Psat6g060080
- Psat6g176160
- Psat5g062600
- Psat6g036080
- Psat2g060760
- Psat3g086960
- Psat0s2078g0040

RNA processing > organelle machinery > plastidial mRNA stabilisation (5):
- Psat2g137080
- Psat3g028520
- Psat5g118040
- Psat6g071720
- Psat6g108280

RNA processing > organelle machinery > RNA modification (85):
Psat5g057160, Psat7g227840, Psat5g224360, Psat7g008200, Psat4g129360, Psat3g184000, Psat3g194680, Psat2g001640, Psat6g089040, Psat7g212760, Psat2g002360, Psat2g037680, Psat4g149600, Psat7g231240, Psat6g031720, Psat1g220200, Psat5g239760, Psat6g058800, Psat5g259640, Psat6g165360, Psat7g133000, Psat3g201880, Psat7g230960, Psat2g189520, Psat0s2390g0040,
Psat1g014120, Psat7g093040, Psat3g079200, Psat5g115800, Psat7g006360, Psat7g254120, Psat3g194200, Psat3g124000, Psat5g100360, Psat6g124560, Psat6g153320, Psat3g027000, Psat6g079560, Psat6g045560, Psat4g047000, Psat7g125040, Psat7g225800, Psat4g041800, Psat1g049680, Psat4g125400, Psat2g016000, Psat6g131360, Psat5g076080, Psat4g028000, Psat6g105080,
Psat6g207240, Psat2g016560, Psat3g085600, Psat0s2012g0200, Psat1g210640, Psat2g089040, Psat1g097480, Psat0s1025g0040, Psat4g083920, Psat5g061280, Psat0s2406g0200, Psat5g047160, Psat5g224280, Psat2g057680, Psat1g033400, Psat6g177560, Psat6g233160, Psat5g137200, Psat1g083040, Psat2g147960, Psat3g150680, Psat6g093520, Psat7g253880, Psat7g160640, Psat1g184280,
Psat4g025960, Psat7g235320, Psat2g119720, Psat5g290960, Psat1g033520, Psat7g257400, Psat0s3481g0040, Psat6g003600, Psat7g095280, Psat5g099480

RNA processing > organelle machinery > pre-mRNA splicing (39):
Psat0s2843g0040, Psat0s3022g0080, Psat1g053800, Psat1g079880, Psat1g099640, Psat1g166520, Psat1g168040, Psat1g190600, Psat2g018000, Psat2g018120, Psat2g095640, Psat2g111440, Psat2g114320, Psat2g170280, Psat3g003880, Psat3g015480, Psat3g098200, Psat3g152720, Psat3g192520, Psat3g196640, Psat4g083600, Psat4g113640, Psat5g018720, Psat5g113680, Psat5g144800,
Psat5g182920, Psat5g223160, Psat5g275040, Psat5g299040, Psat6g001360, Psat6g087880, Psat6g098880, Psat6g134080, Psat7g007760, Psat7g012280, Psat7g015680, Psat7g072560, Psat7g211240, Psat7g263480

RNA processing > organelle machinery > post-transcriptional gene expression regulation (16):
- Psat0s2645g0080
- Psat0s4444g0040
- Psat0s740g0280
- Psat1g146880
- Psat1g174360
- Psat1g174440
- Psat1g174480
- Psat2g189360
- Psat4g002160
- Psat4g078640
- Psat4g081600
- Psat4g228080
- Psat5g159080
- Psat6g067680
- Psat6g190160
- Psat6g233520

Identifier: 16.11
Parent bin: RNA processing
Child terms with annotated genes: RNA processing > organelle machinery > ribonuclease activities (16); RNA processing > organelle machinery > plastidial mRNA stabilisation (5); RNA processing > organelle machinery > RNA modification (85); RNA processing > organelle machinery > pre-mRNA splicing (39); RNA processing > organelle machinery > post-transcriptional gene expression regulation (16)
